Organism: Arthrobacter yangruifuii. Proteins placed by automatic annotation (unreviewed entries).

Sub-pathway: UDP-N-acetyl-alpha-D-glucosamine from N-acetyl-alpha-D-glucosamine 1-phosphate
Step 1 of 1: UDP-N-acetylglucosamine diphosphorylase (EC 2.7.7.23); glucosamine-1-phosphate N-acetyltransferase (EC 2.3.1.157). Genes: glmU (GD627_13175, A0A5N6MGQ0)
  N-acetyl-alpha-D-glucosamine 1-phosphate + UTP + H(+) = UDP-N-acetyl-alpha-D-glucosamine + diphosphate [RHEA:13509]
  alpha-D-glucosamine 1-phosphate + acetyl-CoA = N-acetyl-alpha-D-glucosamine 1-phosphate + CoA + H(+) [RHEA:13725]

Pathway: UDP-N-acetyl-alpha-D-glucosamine biosynthesis (nucleotide-sugar biosynthesis) in Arthrobacter yangruifuii.
